AGORA2 Haemophilus pittmaniae HK 85: Glycerophospholipid metabolism (part 1 of 2)
Organism: Haemophilus pittmaniae HK 85
180 reactions and 17 genes.
Reactions are grouped by the subsystem they have in other AGORA2 strains.

1. 14-methyl-hexa-decanoyl-ACP[acyl-carrier-protein] transferase (AIHPDCOATA), EC 2.3.1.180
   14-methyl-hexa-decanoyl-ACP + CoA ⇌ acyl carrier protein + fa12coa,Anteiso-C17:0 CoA Anteisoheptadecanoyl-CoA  (cytoplasm)
   Genes: HMPREF9952_RS03775
   MetaNetX MNXR53361

2. 2-methylbutanoyl-CoA[acyl-carrier-protein] transferase (2MBCOATA), EC 2.3.1.180
   2-methylbutanoyl-CoA(4-) + acyl carrier protein ⇌ 2-methylbutanoyl-ACP,2-methylbutyryl-ACP + CoA  (cytoplasm)
   Genes: HMPREF9952_RS03775
   MetaNetX MNXR53357

3. 12-methyl-tetra-decanoyl-ACP[acyl-carrier-protein] transferase (AIPDCOATA), EC 2.3.1.180
   12-methyl-tetra-decanoyl-ACP + CoA ⇌ acyl carrier protein + fa4coa,Anteiso-C15:0 CoA Anteisopentadecanoyl-CoA  (cytoplasm)
   Genes: HMPREF9952_RS03775
   MetaNetX MNXR53360

4. 2-methylpropionyl-CoA[acyl-carrier-protein] transferase (IBCOATA), EC 2.3.1.180
   acyl carrier protein + isobutyryl-CoA(4-) ⇌ 2-methylpropionyl-ACP,isobutyryl-ACP + CoA  (cytoplasm)
   Genes: HMPREF9952_RS03775
   MetaNetX MNXR53359

5. 14-methyl-pentadecanoyl-ACP[acyl-carrier-protein] transferase (IHDCOATA), EC 2.3.1.180
   14-methyl-pentadecanoyl-ACP + CoA ⇌ acyl carrier protein + fa6coa,Iso-C16:0 CoA Isohexadecanoyl-CoA  (cytoplasm)
   Genes: HMPREF9952_RS03775
   MetaNetX MNXR53365

6. 15-methyl-hexa-decanoyl-ACP[acyl-carrier-protein] transferase (IHPDCOATA), EC 2.3.1.180
   15-methyl-hexa-decanoyl-ACP + CoA ⇌ acyl carrier protein + fa11coa, Iso-C17:0 CoA Isoheptadecanoyl-CoA  (cytoplasm)
   Genes: HMPREF9952_RS03775
   MetaNetX MNXR53363

7. 13-methyl-tetra-decanoyl-ACP[acyl-carrier-protein] transferase (IPDCOATA), EC 2.3.1.180
   13-methyl-tetra-decanoyl-ACP + CoA ⇌ acyl carrier protein + fa3coa,Iso-C15:0 CoA Isopentadecanoyl-CoA  (cytoplasm)
   Genes: HMPREF9952_RS03775
   MetaNetX MNXR53362

8. 12-methyl-tridecanoyl-ACP[acyl-carrier-protein] transferase (ITDCOATA), EC 2.3.1.180
   12-methyl-tridecanoyl-ACP + CoA ⇌ acyl carrier protein + fa1coa,Iso-C14:0 CoA Isotetradecanoyl-CoA  (cytoplasm)
   Genes: HMPREF9952_RS03775
   MetaNetX MNXR53364

9. 3-methylbutanoyl-CoA[acyl-carrier-protein] transferase (IVCOATA), EC 2.3.1.180
   acyl carrier protein + Isovaleryl-CoA ⇌ 3-methylbutanoyl-ACP,isovaleryl-ACP + CoA  (cytoplasm)
   Genes: HMPREF9952_RS03775
   MetaNetX MNXR53358

10. hexadecanoyl-ACP[acyl-carrier-protein] transferase (PMTCOATA), EC 2.3.1.180
   CoA + Palmitoyl-ACP (n-C16:0ACP) ⇌ acyl carrier protein + Palmitoyl-CoA (n-C16:0CoA)  (cytoplasm)
   Genes: HMPREF9952_RS03775
   MetaNetX MNXR78083

11. stearyl-ACP[acyl-carrier-protein] transferase (STCOATA), EC 2.3.1.180
   CoA + Octadecanoyl-ACP (n-C18:0ACP) ⇌ acyl carrier protein + Stearoyl-CoA (n-C18:0CoA)  (cytoplasm)
   Genes: HMPREF9952_RS03775
   MetaNetX MNXR53368

12. tetradecanoyl-ACP[acyl-carrier-protein] transferase (TDCOATA), EC 2.3.1.180
   CoA + Myristoyl-ACP (n-C14:0ACP) ⇌ acyl carrier protein + Tetradecanoyl-CoA (n-C14:0CoA)  (cytoplasm)
   Genes: HMPREF9952_RS03775
   MetaNetX MNXR53366

13. myristoyl-1-acylglycerol-3-phosphate O-acyltransferase (ACOAAGPAT140), EC 2.3.1.51
   1-tetradecanoyl-sn-glycerol 3-phosphate + Tetradecanoyl-CoA (n-C14:0CoA) → CoA + 1,2-ditetradecanoyl-sn-glycerol 3-phosphate  (cytoplasm)
   Genes: HMPREF9952_RS01965
   MetaNetX MNXR94333

14. CDP-diacylglycerol synthetase (n-C14:0) (DASYN140), EC 2.7.7.41
   CTP + H+ + 1,2-ditetradecanoyl-sn-glycerol 3-phosphate → CDP-1,2-ditetradecanoylglycerol + Diphosphate  (cytoplasm)
   Genes: HMPREF9952_RS02855
   MetaNetX MNXR82152

15. Phosphatidylglycerol synthase (n-C14:0) (PGSA140), EC 2.7.8.5
   CDP-1,2-ditetradecanoylglycerol + Glycerol 3-phosphate → CMP + H+ + Phosphatidylglycerophosphate (ditetradecanoyl, n-C14:0)  (cytoplasm)
   Genes: HMPREF9952_RS01945 or HMPREF9952_RS03585
   MetaNetX MNXR69693

16. phosphatidylglycerol phosphate phosphatase (n-C14:0) (PGPP140), EC 3.1.3.27
   H2O + Phosphatidylglycerophosphate (ditetradecanoyl, n-C14:0) → Phosphatidylglycerol (ditetradecanoyl, n-C14:0) + phosphate  (cytoplasm)
   Genes: HMPREF9952_RS00330
   MetaNetX MNXR94243

17. myristoyl-cardiolipin synthase (CLPNS140), EC 2.7.8.-
   2 Phosphatidylglycerol (ditetradecanoyl, n-C14:0) ⇌ cardiolipin (tetratetradecanoyl, n-C14:0) + Glycerol  (cytoplasm)
   Genes: HMPREF9952_RS08085
   MetaNetX MNXR94338

18. palmitoyl-cardiolipin synthase (CLPNS160), EC 2.7.8.-
   2 Phosphatidylglycerol (dihexadecanoyl, n-C16:0) ⇌ cardiolipin (tetrahexadecanoyl, n-C16:0) + Glycerol  (cytoplasm)
   Genes: HMPREF9952_RS08085
   MetaNetX MNXR80553

19. stearoyl-cardiolipin synthase (CLPNS180), EC 2.7.8.-
   2 Phosphatidylglycerol (dioctadecanoyl, n-C18:0) ⇌ cardiolipin (tetraoctadecanoyl, n-C18:0) + Glycerol  (cytoplasm)
   Genes: HMPREF9952_RS08085
   MetaNetX MNXR80555

20. anteisopentadecanoyl-cardiolipin synthase (CLPNSAI15), EC 2.7.8.-
   2 Phosphatidylglycerol (12-methyl-tetradecanoyl, anteiso-C15) ⇌ cardiolipin (12-methyl-tetradecanoyl, anteiso-C15) + Glycerol  (cytoplasm)
   Genes: HMPREF9952_RS08085
   MetaNetX MNXR80560

21. anteisoheptadecanoyl-cardiolipin synthase (CLPNSAI17), EC 2.7.8.-
   2 Phosphatidylglycerol (14-methyl-hexadecanoyl, anteiso-C17) ⇌ cardiolipin (14-methyl-hexadecanoyl, anteiso-C17) + Glycerol  (cytoplasm)
   Genes: HMPREF9952_RS08085
   MetaNetX MNXR80557

22. isotetradecanoyl-cardiolipin synthase (CLPNSI14), EC 2.7.8.-
   2 Phosphatidylglycerol (12-methyltridecanoyl, iso-C14) ⇌ cardiolipin (12-methyl-tridecanoyl, iso-C14) + Glycerol  (cytoplasm)
   Genes: HMPREF9952_RS08085
   MetaNetX MNXR80558

23. isopentadecanoyl-cardiolipin synthase (CLPNSI15), EC 2.7.8.-
   2 Phosphatidylglycerol (13-methyltetradecanoyl, iso-C15) ⇌ cardiolipin (13-methyl-tetradecanoyl, iso-C15) + Glycerol  (cytoplasm)
   Genes: HMPREF9952_RS08085
   MetaNetX MNXR80559

24. isohexadecanoyl-cardiolipin synthase (CLPNSI16), EC 2.7.8.-
   2 Phosphatidylglycerol (14-methylpentadecanoyl, iso-C16) ⇌ cardiolipin (14-methyl-pentadecanoyl, iso-C16) + Glycerol  (cytoplasm)
   Genes: HMPREF9952_RS08085
   MetaNetX MNXR80561

25. isoheptadecanoyl-cardiolipin synthase (CLPNSI17), EC 2.7.8.-
   2 Phosphatidylglycerol (15-methyl-hexadecanoyl, iso-C17) ⇌ cardiolipin (15-methyl-hexadecanoyl, iso-C17) + Glycerol  (cytoplasm)
   Genes: HMPREF9952_RS08085
   MetaNetX MNXR80556

26. Glycerol Kinase (GLYK), EC 2.7.1.30
   ATP + Glycerol → ADP + Glycerol 3-phosphate + H+  (cytoplasm)
   Genes: HMPREF9952_RS01540
   Rhea 21647; KEGG R00847; MetaNetX MNXR100348

27. glycerol-3-phosphate acyltransferase (C12:0) (G3PAT120), EC 2.3.1.15
   Dodecanoyl-ACP (n-C12:0ACP) + Glycerol 3-phosphate → 1-acyl-sn-glycerol 3-phosphate(2-) + acyl carrier protein  (cytoplasm)
   Genes: HMPREF9952_RS03785 and HMPREF9952_RS01220
   MetaNetX MNXR55513

28. 1-tetradecanoyl-sn-glycerol 3-phosphate O-acyltransferase (n-C12:0) (AGPAT120), EC 2.3.1.51
   1-acyl-sn-glycerol 3-phosphate(2-) + Dodecanoyl-ACP (n-C12:0ACP) → acyl carrier protein + 1,2-didodecanoyl-sn-glycerol 3-phosphate  (cytoplasm)
   Genes: HMPREF9952_RS01965
   MetaNetX MNXR68311

29. CDP-diacylglycerol synthetase (n-C12:0) (DASYN120), EC 2.7.7.41
   CTP + H+ + 1,2-didodecanoyl-sn-glycerol 3-phosphate → CDP-1,2-didodecanoylglycerol + Diphosphate  (cytoplasm)
   Genes: HMPREF9952_RS02855
   MetaNetX MNXR68647

30. Phosphatidylglycerol synthase (n-C12:0) (PGSA120), EC 2.7.8.5
   CDP-1,2-didodecanoylglycerol + Glycerol 3-phosphate → CMP + H+ + Phosphatidylglycerophosphate (didodecanoyl, n-C12:0)  (cytoplasm)
   Genes: HMPREF9952_RS01945 or HMPREF9952_RS03585
   MetaNetX MNXR69692

31. phosphatidylglycerol phosphate phosphatase (n-C14:0) (PGPP120), EC 3.1.3.27
   H2O + Phosphatidylglycerophosphate (didodecanoyl, n-C12:0) → Phosphatidylglycerol (didodecanoyl, n-C12:0) + phosphate  (cytoplasm)
   Genes: HMPREF9952_RS00330
   MetaNetX MNXR69680

32. Phosphatidylserine syntase (n-C12:0) (PSSA120), EC 2.7.8.8
   CDP-1,2-didodecanoylglycerol + L-serine → CMP + H+ + phosphatidylserine (didodecanoyl, n-C12:0)  (cytoplasm)
   Genes: HMPREF9952_RS08865
   MetaNetX MNXR69812

33. Phosphatidylserine decarboxylase (n-C12:0) (PSD120), EC 4.1.1.65
   H+ + phosphatidylserine (didodecanoyl, n-C12:0) → CO2 + phosphatidylethanolamine (didodecanoyl, n-C12:0)  (cytoplasm)
   Genes: HMPREF9952_RS03800
   MetaNetX MNXR84034

34. Lysophospholipase L1 (2-acylglycerophosphotidate, n-C12:0) (LPLIPAL1A120), EC 3.1.1.5
   1-acyl-sn-glycerol 3-phosphate(2-) + H2O → laurate + Glycerol 3-phosphate + H+  (cytoplasm)
   Genes: HMPREF9952_RS04480
   MetaNetX MNXR3269

35. glycerol-3-phosphate acyltransferase (C14:0) (G3PAT140), EC 2.3.1.15
   Glycerol 3-phosphate + Myristoyl-ACP (n-C14:0ACP) → 1-tetradecanoyl-sn-glycerol 3-phosphate + acyl carrier protein  (cytoplasm)
   Genes: HMPREF9952_RS03785 and HMPREF9952_RS01220
   MetaNetX MNXR69065

36. 1-tetradecanoyl-sn-glycerol 3-phosphate O-acyltransferase (n-C14:0) (AGPAT140), EC 2.3.1.51
   1-tetradecanoyl-sn-glycerol 3-phosphate + Myristoyl-ACP (n-C14:0ACP) → acyl carrier protein + 1,2-ditetradecanoyl-sn-glycerol 3-phosphate  (cytoplasm)
   Genes: HMPREF9952_RS01965
   MetaNetX MNXR81582

37. Lysophospholipase L1 (2-acylglycerophosphotidate, n-C14:0) (LPLIPAL1A140), EC 3.1.1.5
   1-tetradecanoyl-sn-glycerol 3-phosphate + H2O → Glycerol 3-phosphate + H+ + tetradecanoate (n-C14:0)  (cytoplasm)
   Genes: HMPREF9952_RS04480
   MetaNetX MNXR3270

38. glycerol-3-phosphate acyltransferase (C14:1) (G3PAT141), EC 2.3.1.15
   Glycerol 3-phosphate + cis-tetradec-7-enoyl-[acyl-carrier protein] (n-C14:1) → 1-tetradec-7-enoyl-sn-glycerol 3-phosphate + acyl carrier protein  (cytoplasm)
   Genes: HMPREF9952_RS03785 and HMPREF9952_RS01220
   MetaNetX MNXR69066

39. 1-tetradec-7-enoyl-sn-glycerol 3-phosphate O-acyltransferase (n-C14:1) (AGPAT141), EC 2.3.1.51
   1-tetradec-7-enoyl-sn-glycerol 3-phosphate + cis-tetradec-7-enoyl-[acyl-carrier protein] (n-C14:1) → acyl carrier protein + 1,2-ditetradec-7-enoyl-sn-glycerol 3-phosphate  (cytoplasm)
   Genes: HMPREF9952_RS01965
   MetaNetX MNXR68313

40. CDP-diacylglycerol synthetase (n-C14:1) (DASYN141), EC 2.7.7.41
   CTP + H+ + 1,2-ditetradec-7-enoyl-sn-glycerol 3-phosphate → CDP-1,2-ditetradec-7-enoylglycerol + Diphosphate  (cytoplasm)
   Genes: HMPREF9952_RS02855
   MetaNetX MNXR68649

41. Phosphatidylglycerol synthase (n-C14:1) (PGSA141), EC 2.7.8.5
   CDP-1,2-ditetradec-7-enoylglycerol + Glycerol 3-phosphate → CMP + H+ + Phosphatidylglycerophosphate (ditetradec-7-enoyl, n-C14:1)  (cytoplasm)
   Genes: HMPREF9952_RS01945 or HMPREF9952_RS03585
   MetaNetX MNXR69694

42. phosphatidylglycerol phosphate phosphatase (n-C14:1) (PGPP141), EC 3.1.3.27
   H2O + Phosphatidylglycerophosphate (ditetradec-7-enoyl, n-C14:1) → Phosphatidylglycerol (ditetradec-7-enoyl, n-C14:1) + phosphate  (cytoplasm)
   Genes: HMPREF9952_RS00330
   MetaNetX MNXR94244

43. Phosphatidylserine syntase (n-C14:1) (PSSA141), EC 2.7.8.8
   CDP-1,2-ditetradec-7-enoylglycerol + L-serine → CMP + H+ + phosphatidylserine (ditetradec-7-enoyl, n-C14:1)  (cytoplasm)
   Genes: HMPREF9952_RS08865
   MetaNetX MNXR69814

44. Phosphatidylserine decarboxylase (n-C14:1) (PSD141), EC 4.1.1.65
   H+ + phosphatidylserine (ditetradec-7-enoyl, n-C14:1) → CO2 + phosphatidylethanolamine (ditetradec-7-enoyl, n-C14:1)  (cytoplasm)
   Genes: HMPREF9952_RS03800
   MetaNetX MNXR94266

45. Lysophospholipase L1 (2-acylglycerophosphotidate, n-C14:1) (LPLIPAL1A141), EC 3.1.1.5
   1-tetradec-7-enoyl-sn-glycerol 3-phosphate + H2O → Glycerol 3-phosphate + H+ + tetradecenoate (n-C14:1)  (cytoplasm)
   Genes: HMPREF9952_RS04480
   MetaNetX MNXR69333

46. glycerol-3-phosphate acyltransferase (C16:0) (G3PAT160), EC 2.3.1.15
   Glycerol 3-phosphate + Palmitoyl-ACP (n-C16:0ACP) → 1-hexadecanoyl-sn-glycerol 3-phosphate + acyl carrier protein  (cytoplasm)
   Genes: HMPREF9952_RS01220 and HMPREF9952_RS03785
   MetaNetX MNXR69067

47. palmitoyl-1-acylglycerol-3-phosphate O-acyltransferase (ACOAAGPAT160), EC 2.3.1.51
   1-hexadecanoyl-sn-glycerol 3-phosphate + Palmitoyl-CoA (n-C16:0CoA) → CoA + 1,2-dihexadecanoyl-sn-glycerol 3-phosphate  (cytoplasm)
   Genes: HMPREF9952_RS01965
   MetaNetX MNXR94332

48. CDP-diacylglycerol synthetase (n-C16:0) (DASYN160), EC 2.7.7.41
   CTP + H+ + 1,2-dihexadecanoyl-sn-glycerol 3-phosphate → CDP-1,2-dihexadecanoylglycerol + Diphosphate  (cytoplasm)
   Genes: HMPREF9952_RS02855
   MetaNetX MNXR82153

49. Phosphatidylglycerol synthase (n-C16:0) (PGSA160), EC 2.7.8.5
   CDP-1,2-dihexadecanoylglycerol + Glycerol 3-phosphate → CMP + H+ + Phosphatidylglycerophosphate (dihexadecanoyl, n-C16:0)  (cytoplasm)
   Genes: HMPREF9952_RS01945 or HMPREF9952_RS03585
   MetaNetX MNXR69695

50. phosphatidylglycerol phosphate phosphatase (n-C16:0) (PGPP160), EC 3.1.3.27
   H2O + Phosphatidylglycerophosphate (dihexadecanoyl, n-C16:0) → Phosphatidylglycerol (dihexadecanoyl, n-C16:0) + phosphate  (cytoplasm)
   Genes: HMPREF9952_RS00330
   MetaNetX MNXR69683

51. Phosphatidylserine syntase (n-C16:0) (PSSA160), EC 2.7.8.8
   CDP-1,2-dihexadecanoylglycerol + L-serine → CMP + H+ + phosphatidylserine (dihexadecanoyl, n-C16:0)  (cytoplasm)
   Genes: HMPREF9952_RS08865
   MetaNetX MNXR69815

52. Phosphatidylserine decarboxylase (n-C16:0) (PSD160), EC 4.1.1.65
   H+ + phosphatidylserine (dihexadecanoyl, n-C16:0) → CO2 + phosphatidylethanolamine (dihexadecanoyl, n-C16:0)  (cytoplasm)
   Genes: HMPREF9952_RS03800
   MetaNetX MNXR69804

53. 1-hexadecanoyl-sn-glycerol 3-phosphate O-acyltransferase (n-C16:0) (AGPAT160), EC 2.3.1.51
   1-hexadecanoyl-sn-glycerol 3-phosphate + Palmitoyl-ACP (n-C16:0ACP) → acyl carrier protein + 1,2-dihexadecanoyl-sn-glycerol 3-phosphate  (cytoplasm)
   Genes: HMPREF9952_RS01965
   MetaNetX MNXR81583

54. Lysophospholipase L1 (2-acylglycerophosphotidate, n-C16:0) (LPLIPAL1A160), EC 3.1.1.5
   1-hexadecanoyl-sn-glycerol 3-phosphate + H2O → Glycerol 3-phosphate + H+ + Hexadecanoate (n-C16:0)  (cytoplasm)
   Genes: HMPREF9952_RS04480
   MetaNetX MNXR69334

55. glycerol-3-phosphate acyltransferase (C16:1) (G3PAT161), EC 2.3.1.15
   Glycerol 3-phosphate + cis-hexadec-9-enoyl-[acyl-carrier protein] (n-C16:1) → 1-hexadec-9-enoyl-sn-glycerol 3-phosphate + acyl carrier protein  (cytoplasm)
   Genes: HMPREF9952_RS03785 and HMPREF9952_RS01220
   MetaNetX MNXR82925

56. 1-hexadec-7-enoyl-sn-glycerol 3-phosphate O-acyltransferase (n-C16:1) (AGPAT161), EC 2.3.1.51
   1-hexadec-9-enoyl-sn-glycerol 3-phosphate + cis-hexadec-9-enoyl-[acyl-carrier protein] (n-C16:1) → acyl carrier protein + 1,2-dihexadec-9-enoyl-sn-glycerol 3-phosphate  (cytoplasm)
   Genes: HMPREF9952_RS01965
   MetaNetX MNXR81585

57. CDP-diacylglycerol synthetase (n-C16:1) (DASYN161), EC 2.7.7.41
   CTP + H+ + 1,2-dihexadec-9-enoyl-sn-glycerol 3-phosphate → CDP-1,2-dihexadec-9-enoylglycerol + Diphosphate  (cytoplasm)
   Genes: HMPREF9952_RS02855
   MetaNetX MNXR68652

58. Phosphatidylglycerol synthase (n-C16:1) (PGSA161), EC 2.7.8.5
   CDP-1,2-dihexadec-9-enoylglycerol + Glycerol 3-phosphate → CMP + H+ + Phosphatidylglycerophosphate (dihexadec-9-enoyl, n-C16:1)  (cytoplasm)
   Genes: HMPREF9952_RS03585 or HMPREF9952_RS01945
   MetaNetX MNXR69697

59. phosphatidylglycerol phosphate phosphatase (n-C16:1) (PGPP161), EC 3.1.3.27
   H2O + Phosphatidylglycerophosphate (dihexadec-9-enoyl, n-C16:1) → Phosphatidylglycerol (dihexadec-9-enoyl, n-C16:1) + phosphate  (cytoplasm)
   Genes: HMPREF9952_RS00330
   MetaNetX MNXR69685

60. Phosphatidylserine syntase (n-C16:1) (PSSA161), EC 2.7.8.8
   CDP-1,2-dihexadec-9-enoylglycerol + L-serine → CMP + H+ + phosphatidylserine (dihexadec-9-enoyl, n-C16:1)  (cytoplasm)
   Genes: HMPREF9952_RS08865
   MetaNetX MNXR69816

61. Phosphatidylserine decarboxylase (n-C16:1) (PSD161), EC 4.1.1.65
   H+ + phosphatidylserine (dihexadec-9-enoyl, n-C16:1) → CO2 + phosphatidylethanolamine (dihexadec-9enoyl, n-C16:1)  (cytoplasm)
   Genes: HMPREF9952_RS03800
   MetaNetX MNXR84036

62. Lysophospholipase L1 (2-acylglycerophosphotidate, n-C16:1) (LPLIPAL1A161), EC 3.1.1.5
   1-hexadec-9-enoyl-sn-glycerol 3-phosphate + H2O → Glycerol 3-phosphate + H+ + Hexadecenoate (n-C16:1)  (cytoplasm)
   Genes: HMPREF9952_RS04480
   MetaNetX MNXR80380

63. glycerol-3-phosphate acyltransferase (C18:0) (G3PAT180), EC 2.3.1.15
   Glycerol 3-phosphate + Octadecanoyl-ACP (n-C18:0ACP) → 1-octadecanoyl-sn-glycerol 3-phosphate + acyl carrier protein  (cytoplasm)
   Genes: HMPREF9952_RS03785 and HMPREF9952_RS01220
   MetaNetX MNXR82926

64. stearoyl-1-acylglycerol-3-phosphate O-acyltransferase (ACOAAGPAT180), EC 2.3.1.51
   1-octadecanoyl-sn-glycerol 3-phosphate + Stearoyl-CoA (n-C18:0CoA) → CoA + 1,2-dioctadecanoyl-sn-glycerol 3-phosphate  (cytoplasm)
   Genes: HMPREF9952_RS01965
   MetaNetX MNXR94334

65. CDP-diacylglycerol synthetase (n-C18:0) (DASYN180), EC 2.7.7.41
   CTP + H+ + 1,2-dioctadecanoyl-sn-glycerol 3-phosphate → CDP-1,2-dioctadecanoylglycerol + Diphosphate  (cytoplasm)
   Genes: HMPREF9952_RS02855
   MetaNetX MNXR82154

66. Phosphatidylglycerol synthase (n-C18:0) (PGSA180), EC 2.7.8.5
   CDP-1,2-dioctadecanoylglycerol + Glycerol 3-phosphate → CMP + H+ + Phosphatidylglycerophosphate (dioctadecanoyl, n-C18:0)  (cytoplasm)
   Genes: HMPREF9952_RS01945 or HMPREF9952_RS03585
   MetaNetX MNXR69698

67. phosphatidylglycerol phosphate phosphatase (n-C18:0) (PGPP180), EC 3.1.3.27
   H2O + Phosphatidylglycerophosphate (dioctadecanoyl, n-C18:0) → Phosphatidylglycerol (dioctadecanoyl, n-C18:0) + phosphate  (cytoplasm)
   Genes: HMPREF9952_RS00330
   MetaNetX MNXR69686

68. Phosphatidylserine syntase (n-C18:0) (PSSA180), EC 2.7.8.8
   CDP-1,2-dioctadecanoylglycerol + L-serine → CMP + H+ + phosphatidylserine (dioctadecanoyl, n-C18:0)  (cytoplasm)
   Genes: HMPREF9952_RS08865
   MetaNetX MNXR69817

69. Phosphatidylserine decarboxylase (n-C18:0) (PSD180), EC 4.1.1.65
   H+ + phosphatidylserine (dioctadecanoyl, n-C18:0) → CO2 + phosphatidylethanolamine (dioctadecanoyl, n-C18:0)  (cytoplasm)
   Genes: HMPREF9952_RS03800
   MetaNetX MNXR69806

70. 1-octadecanoyl-sn-glycerol 3-phosphate O-acyltransferase (n-C18:0) (AGPAT180), EC 2.3.1.51
   1-octadecanoyl-sn-glycerol 3-phosphate + Octadecanoyl-ACP (n-C18:0ACP) → acyl carrier protein + 1,2-dioctadecanoyl-sn-glycerol 3-phosphate  (cytoplasm)
   Genes: HMPREF9952_RS01965
   MetaNetX MNXR81586

71. Lysophospholipase L1 (2-acylglycerophosphotidate, n-C18:0) (LPLIPAL1A180), EC 3.1.1.5
   1-octadecanoyl-sn-glycerol 3-phosphate + H2O → Glycerol 3-phosphate + H+ + octadecanoate (n-C18:0)  (cytoplasm)
   Genes: HMPREF9952_RS04480
   MetaNetX MNXR69336

72. glycerol-3-phosphate acyltransferase (C18:1) (G3PAT181), EC 2.3.1.15
   Glycerol 3-phosphate + cis-octadec-11-enoyl-[acyl-carrier protein] (n-C18:1) → 1-octadec-11-enoyl-sn-glycerol 3-phosphate + acyl carrier protein  (cytoplasm)
   Genes: HMPREF9952_RS03785 and HMPREF9952_RS01220
   MetaNetX MNXR82928

73. 1-octadec-7-enoyl-sn-glycerol 3-phosphate O-acyltransferase (n-C18:1) (AGPAT181), EC 2.3.1.51
   1-octadec-11-enoyl-sn-glycerol 3-phosphate + cis-octadec-11-enoyl-[acyl-carrier protein] (n-C18:1) → acyl carrier protein + 1,2-dioctadec-11-enoyl-sn-glycerol 3-phosphate  (cytoplasm)
   Genes: HMPREF9952_RS01965
   MetaNetX MNXR81588

74. CDP-diacylglycerol synthetase (n-C18:1) (DASYN181), EC 2.7.7.41
   CTP + H+ + 1,2-dioctadec-11-enoyl-sn-glycerol 3-phosphate → CDP-1,2-dioctadec-11-enoylglycerol + Diphosphate  (cytoplasm)
   Genes: HMPREF9952_RS02855
   MetaNetX MNXR68654

75. Phosphatidylglycerol synthase (n-C18:1) (PGSA181), EC 2.7.8.5
   CDP-1,2-dioctadec-11-enoylglycerol + Glycerol 3-phosphate → CMP + H+ + Phosphatidylglycerophosphate (dioctadec-11-enoyl, n-C18:1)  (cytoplasm)
   Genes: HMPREF9952_RS03585 or HMPREF9952_RS01945
   MetaNetX MNXR69699

76. phosphatidylglycerol phosphate phosphatase (n-C18:1) (PGPP181), EC 3.1.3.27
   H2O + Phosphatidylglycerophosphate (dioctadec-11-enoyl, n-C18:1) → Phosphatidylglycerol (dioctadec-11-enoyl, n-C18:1) + phosphate  (cytoplasm)
   Genes: HMPREF9952_RS00330
   MetaNetX MNXR69687

77. Phosphatidylserine syntase (n-C18:1) (PSSA181), EC 2.7.8.8
   CDP-1,2-dioctadec-11-enoylglycerol + L-serine → CMP + H+ + phosphatidylserine (dioctadec-11-enoyl, n-C18:1)  (cytoplasm)
   Genes: HMPREF9952_RS08865
   MetaNetX MNXR69818

78. Phosphatidylserine decarboxylase (n-C18:1) (PSD181), EC 4.1.1.65
   H+ + phosphatidylserine (dioctadec-11-enoyl, n-C18:1) → CO2 + phosphatidylethanolamine (dioctadec-11-enoyl, n-C18:1)  (cytoplasm)
   Genes: HMPREF9952_RS03800
   MetaNetX MNXR69807

79. Lysophospholipase L1 (2-acylglycerophosphotidate, n-C18:1) (LPLIPAL1A181), EC 3.1.1.5
   1-octadec-11-enoyl-sn-glycerol 3-phosphate + H2O → Glycerol 3-phosphate + H+ + octadecenoate (n-C18:1)  (cytoplasm)
   Genes: HMPREF9952_RS04480
   MetaNetX MNXR69337

80. anteisopentadecanoyl-glycerol-3-phosphate O-acyltransferase (G3PATAI15), EC 2.3.1.15
   fa4coa,Anteiso-C15:0 CoA Anteisopentadecanoyl-CoA + Glycerol 3-phosphate + H+ → 1-anteisopentadecanoyl-sn-glycerol 3-phosphate (12-methyl-tetradecanoyl, anteiso-C15) + CoA  (cytoplasm)
   Genes: HMPREF9952_RS03785 and HMPREF9952_RS01220
   MetaNetX MNXR28666

81. anteisopentadecanoyl-1-acylglycerol-3-phosphate O-acyltransferase (ACOAAGPATAI15), EC 2.3.1.51
   1-anteisopentadecanoyl-sn-glycerol 3-phosphate (12-methyl-tetradecanoyl, anteiso-C15) + fa4coa,Anteiso-C15:0 CoA Anteisopentadecanoyl-CoA → CoA + H+ + 1,2-dianteisopentadecanoyl-sn-glycerol 3-phosphate (12-methyl-tetradecanoyl, anteiso-C15)  (cytoplasm)
   Genes: HMPREF9952_RS01965
   MetaNetX MNXR28675

82. anteisopentadecanoyl-phosphatidate cytidylyltransferase (DASYNAI15), EC 2.7.7.41
   CTP + H+ + 1,2-dianteisopentadecanoyl-sn-glycerol 3-phosphate (12-methyl-tetradecanoyl, anteiso-C15) → CDP-1,2-dianteisopentadecanoylglycerol (12-methyl-tetradecanoyl, anteiso-C15) + Diphosphate  (cytoplasm)
   Genes: HMPREF9952_RS02855
   MetaNetX MNXR80505

83. anteisopentadecanoyl-CDPdiacylglycerolsn-glycerol-3-phosphate 3-phosphatidyltransferase (PGSAAI15), EC 2.7.8.5
   CDP-1,2-dianteisopentadecanoylglycerol (12-methyl-tetradecanoyl, anteiso-C15) + Glycerol 3-phosphate → CMP + H+ + Phosphatidylglycerophosphate (12-methyl-tetradecanoyl, anteiso-C15)  (cytoplasm)
   Genes: HMPREF9952_RS01945 or HMPREF9952_RS03585
   MetaNetX MNXR28720

84. anteisopentadecanoyl-Phosphatidylglycerophosphate phosphohydrolase (PGPPAI15), EC 3.1.3.27
   H2O + Phosphatidylglycerophosphate (12-methyl-tetradecanoyl, anteiso-C15) → Phosphatidylglycerol (12-methyl-tetradecanoyl, anteiso-C15) + phosphate  (cytoplasm)
   Genes: HMPREF9952_RS00330
   MetaNetX MNXR28726

85. anteisopentadecanoyl-CDPdiacylglycerol-serine O-phosphatidyltransferase (PSSAAI15), EC 2.7.8.8
   CDP-1,2-dianteisopentadecanoylglycerol (12-methyl-tetradecanoyl, anteiso-C15) + L-serine → CMP + H+ + Phosphatidylserine (12-methyl-tetradecanoyl, anteiso-C15)  (cytoplasm)
   Genes: HMPREF9952_RS08865
   MetaNetX MNXR28687

86. anteisopentadecanoyl-phosphatidylserine decarboxylase (PSDAI15), EC 4.1.1.65
   H+ + Phosphatidylserine (12-methyl-tetradecanoyl, anteiso-C15) → CO2 + Phosphatidylethanolamine (12-methyl-tetradecanoyl, anteiso-C15)  (cytoplasm)
   Genes: HMPREF9952_RS03800
   MetaNetX MNXR28693

87. anteisoheptadecanoyl-glycerol-3-phosphate O-acyltransferase (G3PATAI17), EC 2.3.1.15
   fa12coa,Anteiso-C17:0 CoA Anteisoheptadecanoyl-CoA + Glycerol 3-phosphate → 1-anteisoheptadecanoyl-sn-glycerol 3-phosphate (14-methyl-hexadecanoyl, anteiso-C17) + CoA  (cytoplasm)
   Genes: HMPREF9952_RS03785 and HMPREF9952_RS01220
   MetaNetX MNXR28663

88. anteisoheptadecanoyl-1-acylglycerol-3-phosphate O-acyltransferase (ACOAAGPATAI17), EC 2.3.1.51
   1-anteisoheptadecanoyl-sn-glycerol 3-phosphate (14-methyl-hexadecanoyl, anteiso-C17) + fa12coa,Anteiso-C17:0 CoA Anteisoheptadecanoyl-CoA → CoA + 1,2-dianteisoheptadecanoyl-sn-glycerol 3-phosphate (14-methyl-hexadecanoyl, anteiso-C17)  (cytoplasm)
   Genes: HMPREF9952_RS01965
   MetaNetX MNXR28671

89. anteisoheptadecanoyl-phosphatidate cytidylyltransferase (DASYNAI17), EC 2.7.7.41
   CTP + H+ + 1,2-dianteisoheptadecanoyl-sn-glycerol 3-phosphate (14-methyl-hexadecanoyl, anteiso-C17) → CDP-1,2-dianteisoheptadecanoylglycerol (14-methyl-hexadecanoyl, anteiso-C17) + Diphosphate  (cytoplasm)
   Genes: HMPREF9952_RS02855
   MetaNetX MNXR80502

90. anteisoheptadecanoyl-CDPdiacylglycerolsn-glycerol-3-phosphate 3-phosphatidyltransferase (PGSAAI17), EC 2.7.8.5
   CDP-1,2-dianteisoheptadecanoylglycerol (14-methyl-hexadecanoyl, anteiso-C17) + Glycerol 3-phosphate → CMP + H+ + Phosphatidylglycerophosphate (14-methyl-hexadecanoyl, anteiso-C17)  (cytoplasm)
   Genes: HMPREF9952_RS03585 or HMPREF9952_RS01945
   MetaNetX MNXR28717

91. anteisoheptadecanoyl-Phosphatidylglycerophosphate phosphohydrolase (PGPPAI17), EC 3.1.3.27
   H2O + Phosphatidylglycerophosphate (14-methyl-hexadecanoyl, anteiso-C17) → Phosphatidylglycerol (14-methyl-hexadecanoyl, anteiso-C17) + phosphate  (cytoplasm)
   Genes: HMPREF9952_RS00330
   MetaNetX MNXR28723

92. anteisoheptadecanoyl-CDPdiacylglycerol-serine O-phosphatidyltransferase (PSSAAI17), EC 2.7.8.8
   CDP-1,2-dianteisoheptadecanoylglycerol (14-methyl-hexadecanoyl, anteiso-C17) + L-serine → CMP + H+ + Phosphatidylserine (14-methyl-hexadecanoyl, anteiso-C17)  (cytoplasm)
   Genes: HMPREF9952_RS08865
   MetaNetX MNXR28684